Biotin metabolism - Hydrogenophaga crassostreae
KEGG pathway hyl00780
Organism: Hydrogenophaga crassostreae (Prokaryotes > Bacteria > Betaproteobacteria > Hydrogenophaga)
Projected from a reference pathway through KEGG orthologs, so not all of it need apply to this organism.
Only part of this genome's gene assignments is listed here.
Class: Metabolism > Metabolism of cofactors and vitamins

## Pimeloyl-ACP biosynthesis, BioC-BioH pathway, malonyl-ACP => pimeloyl-ACP (module M00572, partly present)
Step 1: Malonyl-[acyl-carrier protein] => Malonyl-[acp] methyl ester. S-Adenosyl-L-methionine + Malonyl-[acyl-carrier protein] <=> S-Adenosyl-L-homocysteine + Malonyl-[acp] methyl ester (R09543, EC 2.1.1.197). Catalysed by malonyl-CoA O-methyltransferase: LPB072_19120.
Step 2: Malonyl-[acp] methyl ester => 3-Ketoglutaryl-[acp] methyl ester. Malonyl-[acp] methyl ester + Malonyl-[acyl-carrier protein] <=> 3-Ketoglutaryl-[acp] methyl ester + CO2 + Acyl-carrier protein (R10115, EC 2.3.1.179, 2.3.1.41). Catalysed by 3-oxoacyl-[acyl-carrier-protein] synthase I: LPB072_08615, LPB072_08670; 3-oxoacyl-[acyl-carrier-protein] synthase II: LPB072_08570, LPB072_16800.
Step 3: 3-Ketoglutaryl-[acp] methyl ester => 3-Hydroxyglutaryl-[acp] methyl ester. 3-Ketoglutaryl-[acp] methyl ester + NADPH + H+ <=> 3-Hydroxyglutaryl-[acp] methyl ester + NADP+ (R10116, EC 1.1.1.100). Catalysed by 3-oxoacyl-[acyl-carrier protein] reductase: LPB072_07600, LPB072_08630, LPB072_08950, LPB072_10955, fabG (LPB072_16810).
Step 4: 3-Hydroxyglutaryl-[acp] methyl ester => Enoylglutaryl-[acp] methyl ester. 3-Hydroxyglutaryl-[acp] methyl ester <=> Enoylglutaryl-[acp] methyl ester + H2O (R10117, EC 4.2.1.59). Catalysed by 3-hydroxyacyl-[acyl-carrier-protein] dehydratase: LPB072_08585, LPB072_10545.
Step 5: Enoylglutaryl-[acp] methyl ester => Glutaryl-[acp] methyl ester. Enoylglutaryl-[acp] methyl ester + NADPH + H+ <=> Glutaryl-[acp] methyl ester + NADP+ (R10118, EC 1.3.1.10). Catalysed by enoyl-[acyl-carrier protein] reductase I: LPB072_13120, LPB072_21830.
Step 6: Glutaryl-[acp] methyl ester => 3-Ketopimeloyl-[acp] methyl ester. Glutaryl-[acp] methyl ester + Malonyl-[acyl-carrier protein] <=> 3-Ketopimeloyl-[acp] methyl ester + CO2 + Acyl-carrier protein (R10119, EC 2.3.1.179, 2.3.1.41). Catalysed by 3-oxoacyl-[acyl-carrier-protein] synthase I: LPB072_08615, LPB072_08670; 3-oxoacyl-[acyl-carrier-protein] synthase II: LPB072_08570, LPB072_16800.
Step 7: 3-Ketopimeloyl-[acp] methyl ester => 3-Hydroxypimeloyl-[acp] methyl ester. 3-Ketopimeloyl-[acp] methyl ester + NADPH + H+ <=> 3-Hydroxypimeloyl-[acp] methyl ester + NADP+ (R10120, EC 1.1.1.100). Catalysed by 3-oxoacyl-[acyl-carrier protein] reductase: LPB072_07600, LPB072_08630, LPB072_08950, LPB072_10955, fabG.
Step 8: 3-Hydroxypimeloyl-[acp] methyl ester => Enoylpimeloyl-[acp] methyl ester. 3-Hydroxypimeloyl-[acp] methyl ester <=> Enoylpimeloyl-[acp] methyl ester + H2O (R10121, EC 4.2.1.59). Catalysed by 3-hydroxyacyl-[acyl-carrier-protein] dehydratase: LPB072_08585, LPB072_10545.
Step 9: Enoylpimeloyl-[acp] methyl ester => Pimeloyl-[acyl-carrier protein] methyl ester. Enoylpimeloyl-[acp] methyl ester + NADPH + H+ <=> Pimeloyl-[acyl-carrier protein] methyl ester + NADP+ (R10122, EC 1.3.1.10). Catalysed by enoyl-[acyl-carrier protein] reductase I: LPB072_13120, LPB072_21830.
Step 10: Pimeloyl-[acyl-carrier protein] methyl ester => Pimeloyl-[acyl-carrier protein]. Reaction R09725.

## Further reactions
- Dethiobiotin => Biotin. Dethiobiotin + Sulfur donor + 2 S-Adenosyl-L-methionine + 2 e- + 2 H+ <=> Biotin + 2 L-Methionine + 2 5'-Deoxyadenosine (R01078, EC 2.8.1.6). Catalysed by biotin synthase: LPB072_09780.
- Biotin => Biotinyl-5'-AMP. ATP + Biotin <=> Diphosphate + Biotinyl-5'-AMP (R01074, EC 6.3.4.15). Catalysed by BirA family transcriptional regulator, biotin operon repressor / biotin---[acetyl-CoA-carboxylase] ligase: LPB072_22565.
- Biotinyl-5'-AMP => Holo-[carboxylase]. Biotinyl-5'-AMP + Apo-[carboxylase] <=> AMP + Holo-[carboxylase] (R05145, EC 6.3.4.15). Catalysed by BirA family transcriptional regulator, biotin operon repressor / biotin---[acetyl-CoA-carboxylase] ligase: LPB072_22565.
